# Vesicle trafficking > post-Golgi trafficking > clathrin coated vesicle (CCV) machinery > AP-1 trans-Golgi network cargo adaptor complex

Organism: Schrenkiella parvula
Source: MapMan bin assignment (PLAZA 5.0)

Vesicle trafficking > post-Golgi trafficking > clathrin coated vesicle (CCV) machinery > AP-1 trans-Golgi network cargo adaptor complex > large subunit gamma (AP1G) (2):
Sp1g21250, Sp2g04530

Vesicle trafficking > post-Golgi trafficking > clathrin coated vesicle (CCV) machinery > AP-1 trans-Golgi network cargo adaptor complex > large subunit beta (AP1/2B) (2):
Sp6g06070, Sp7g21360

Vesicle trafficking > post-Golgi trafficking > clathrin coated vesicle (CCV) machinery > AP-1 trans-Golgi network cargo adaptor complex > medium subunit mu (AP1M) (2):
Sp1g09430, Sp2g03970

Vesicle trafficking > post-Golgi trafficking > clathrin coated vesicle (CCV) machinery > AP-1 trans-Golgi network cargo adaptor complex > small subunit sigma (AP1S) (2):
Sp7g33190, Sp3g30690

Identifier: 22.3.1.2
Parent bin: Vesicle trafficking > post-Golgi trafficking > clathrin coated vesicle (CCV) machinery
Child terms with annotated genes: Vesicle trafficking > post-Golgi trafficking > clathrin coated vesicle (CCV) machinery > AP-1 trans-Golgi network cargo adaptor complex > large subunit gamma (AP1G) (2); Vesicle trafficking > post-Golgi trafficking > clathrin coated vesicle (CCV) machinery > AP-1 trans-Golgi network cargo adaptor complex > large subunit beta (AP1/2B) (2); Vesicle trafficking > post-Golgi trafficking > clathrin coated vesicle (CCV) machinery > AP-1 trans-Golgi network cargo adaptor complex > medium subunit mu (AP1M) (2); Vesicle trafficking > post-Golgi trafficking > clathrin coated vesicle (CCV) machinery > AP-1 trans-Golgi network cargo adaptor complex > small subunit sigma (AP1S) (2)
